RNA processing > pre-mRNA splicing > spliceosome-associated non-snRNP MOS4-associated complex (MAC) > associated components > component Prp17
Physcomitrium patens, MapMan bin assignment (PLAZA 5.0)

Identifier: 16.2.5.2.11
Parent bin: RNA processing > pre-mRNA splicing > spliceosome-associated non-snRNP MOS4-associated complex (MAC) > associated components

Genes assigned to this bin (1):
- LOC112282433 (uncharacterized LOC112282433)
